A KEGG organism pathway
Organism: Aquila chrysaetos chrysaetos (golden eagle) (Eukaryotes > Animals > Birds > Accipitriformes)
Projected from a reference pathway through KEGG orthologs, so not all of it need apply to this organism.

Reaction sequence 1:
1) 7-Dehydrocholesterol => Vitamin D3. 7-Dehydrocholesterol + hn <=> Vitamin D3 (R03311). Non-enzymatic.
2) Vitamin D3 => Calcidiol. Calcidiol + [Oxidized NADPH---hemoprotein reductase] + H2O <=> Vitamin D3 + [Reduced NADPH---hemoprotein reductase] + Oxygen (R03611, EC 1.14.14.24). Catalysed by vitamin D 25-hydroxylase: 115352090.
3) Calcidiol => Calcitriol. Calcidiol + 2 Reduced adrenal ferredoxin + 2 H+ + Oxygen <=> Calcitriol + Oxidized adrenal ferredoxin + H2O (R03610, EC 1.14.15.18). Catalysed by calcidiol 1-monooxygenase (25-hydroxyvitamin D3 1alpha-hydroxylase): 115350948.

Reaction sequence 2 (genes listed for only part of it):
1) trans,trans-Farnesyl diphosphate => Presqualene diphosphate. 2 trans,trans-Farnesyl diphosphate <=> Diphosphate + Presqualene diphosphate (R00702, EC 2.5.1.21). Catalysed by farnesyl-diphosphate farnesyltransferase: FDFT1 (115350922).
2) Presqualene diphosphate => Squalene. Presqualene diphosphate + NADPH + H+ <=> Diphosphate + Squalene + NADP+ (R02872, EC 2.5.1.21). Catalysed by farnesyl-diphosphate farnesyltransferase: FDFT1.
3) Squalene => (S)-2,3-Epoxysqualene. Squalene + Oxygen + [Reduced NADPH---hemoprotein reductase] <=> (S)-2,3-Epoxysqualene + [Oxidized NADPH---hemoprotein reductase] + H2O (R02874, EC 1.14.14.17). Catalysed by squalene monooxygenase: SQLE (115340708).
4) (S)-2,3-Epoxysqualene <=> Lanosterol (R03199, EC 5.4.99.7). Catalysed by lanosterol synthase: LSS (115342554).
5) Lanosterol => 4,4-Dimethyl-5alpha-cholesta-8,14,24-trien-3beta-ol. Lanosterol + 3 [Reduced NADPH---hemoprotein reductase] + 3 Oxygen <=> 4,4-Dimethyl-5alpha-cholesta-8,14,24-trien-3beta-ol + Formate + 3 [Oxidized NADPH---hemoprotein reductase] + 4 H2O (R05640, EC 1.14.14.154). Catalysed by sterol 14alpha-demethylase: 115339099.
6) 4,4-Dimethyl-5alpha-cholesta-8,14,24-trien-3beta-ol => 14-Demethyllanosterol. 14-Demethyllanosterol + NADP+ <=> 4,4-Dimethyl-5alpha-cholesta-8,14,24-trien-3beta-ol + NADPH + H+ (R05639, EC 1.3.1.70). Catalysed by Delta14-sterol reductase (lamin-B receptor): LBR (115350139).
7) 14-Demethyllanosterol => 4alpha-Methylzymosterol-4-carboxylate. 14-Demethyllanosterol + 6 Ferrocytochrome b5 + 3 Oxygen + 6 H+ <=> 4alpha-Methylzymosterol-4-carboxylate + 6 Ferricytochrome b5 + 4 H2O (R07509, EC 1.14.18.9). Catalysed by methylsterol monooxygenase: MSMO1 (115346251).
8) 4alpha-Methylzymosterol-4-carboxylate => 3-Keto-4-methylzymosterol. 4alpha-Methylzymosterol-4-carboxylate + NADP+ <=> 3-Keto-4-methylzymosterol + NADPH + H+ + CO2 (R07494, EC 1.1.1.170). Catalysed by sterol-4alpha-carboxylate 3-dehydrogenase (decarboxylating): NSDHL (115333841).
9) 3-Keto-4-methylzymosterol => 4alpha-Methylzymosterol. 3-Keto-4-methylzymosterol + NADPH + H+ <=> 4alpha-Methylzymosterol + NADP+ (R07495, EC 1.1.1.270). Catalysed by 17beta-estradiol 17-dehydrogenase / 3beta-hydroxysteroid 3-dehydrogenase: HSD17B7 (115349487).
10) 4alpha-Methylzymosterol => 4alpha-Carboxy-5alpha-cholesta-8,24-dien-3beta-ol. 4alpha-Methylzymosterol + 6 Ferrocytochrome b5 + 3 Oxygen + 6 H+ <=> 4alpha-Carboxy-5alpha-cholesta-8,24-dien-3beta-ol + 6 Ferricytochrome b5 + 4 H2O (R12403, EC 1.14.18.9). Catalysed by methylsterol monooxygenase: MSMO1.
11) 4alpha-Carboxy-5alpha-cholesta-8,24-dien-3beta-ol => Zymosterone. 4alpha-Carboxy-5alpha-cholesta-8,24-dien-3beta-ol + NADP+ <=> Zymosterone + NADPH + H+ + CO2 (R12404, EC 1.1.1.170). Catalysed by sterol-4alpha-carboxylate 3-dehydrogenase (decarboxylating): NSDHL.
12) Zymosterone => Zymosterol. Zymosterone + NADPH + H+ <=> Zymosterol + NADP+ (R12405, EC 1.1.1.270). Catalysed by 17beta-estradiol 17-dehydrogenase / 3beta-hydroxysteroid 3-dehydrogenase: HSD17B7.
13) Zymosterol <=> 5alpha-Cholest-8-en-3beta-ol. Zymosterol + NADPH + H+ <=> 5alpha-Cholest-8-en-3beta-ol + NADP+ (R07498, EC 1.3.1.72). Catalysed by Delta24-sterol reductase: DHCR24 (115349388).
14) 5alpha-Cholest-8-en-3beta-ol => Lathosterol. Reaction R03353. No gene is listed for this step.
15) Lathosterol => 7-Dehydrocholesterol. Lathosterol + 2 Ferrocytochrome b5 + Oxygen + 2 H+ <=> 7-Dehydrocholesterol + 2 Ferricytochrome b5 + 2 H2O (R07215, EC 1.14.19.20). Catalysed by Delta7-sterol 5-desaturase: SC5D (115344990).
16) 7-Dehydrocholesterol => Cholesterol. Cholesterol + NAD+ <=> 7-Dehydrocholesterol + NADH + H+ (R01451, EC 1.3.1.21). Catalysed by 7-dehydrocholesterol reductase: DHCR7 (115351755). Alternatively: Cholesterol + NADP+ <=> 7-Dehydrocholesterol + NADPH + H+ (R01456, EC 1.3.1.21). Catalysed by 7-dehydrocholesterol reductase: DHCR7.

Further reactions:
Obtusifoliol => 4alpha-Methyl-5alpha-ergosta-8,14,24(28)-trien-3beta-ol. Obtusifoliol + 3 [Reduced NADPH---hemoprotein reductase] + 3 Oxygen <=> 4alpha-Methyl-5alpha-ergosta-8,14,24(28)-trien-3beta-ol + Formate + 3 [Oxidized NADPH---hemoprotein reductase] + 4 H2O (R05731, EC 1.14.14.154). Catalysed by sterol 14alpha-demethylase: 115339099.
Delta7-Avenasterol => 5-Dehydroavenasterol. Delta7-Avenasterol + 2 Ferrocytochrome b5 + Oxygen + 2 H+ <=> 5-Dehydroavenasterol + 2 Ferricytochrome b5 + 2 H2O (R07486, EC 1.14.19.20). Catalysed by Delta7-sterol 5-desaturase: SC5D.
5-Dehydroavenasterol <=> Isofucosterol (R07487, EC 1.3.1.21). Catalysed by 7-dehydrocholesterol reductase: DHCR7.
Isofucosterol => beta-Sitosterol. Isofucosterol + NADPH + H+ <=> beta-Sitosterol + NADP+ (R07488, EC 1.3.1.-). Catalysed by Delta24-sterol reductase: DHCR24.
Episterol => 5-Dehydroepisterol. Episterol + 2 Ferrocytochrome b5 + Oxygen + 2 H+ <=> 5-Dehydroepisterol + 2 Ferricytochrome b5 + 2 H2O (R07491, EC 1.14.19.20). Catalysed by Delta7-sterol 5-desaturase: SC5D.
5-Dehydroepisterol <=> 24-Methylenecholesterol (R07492, EC 1.3.1.21). Catalysed by 7-dehydrocholesterol reductase: DHCR7.
24-Methylenecholesterol => Campesterol. 24-Methylenecholesterol + NADPH + H+ <=> Campesterol + NADP+ (R07493, EC 1.3.1.-). Catalysed by Delta24-sterol reductase: DHCR24.
Episterol => 5,7,24(28)-Ergostatrienol. Episterol + 2 Ferrocytochrome b5 + Oxygen + 2 H+ <=> 5,7,24(28)-Ergostatrienol + 2 Ferricytochrome b5 + 2 H2O (R07505). Catalysed by Delta7-sterol 5-desaturase: SC5D.
24-Methylenecholesterol => 24-epi-Campesterol. 24-Methylenecholesterol + NADPH + H+ <=> 24-epi-Campesterol + NADP+ (R11096, EC 1.3.1.-). Catalysed by Delta24-sterol reductase: DHCR24.
Lanosterol <=> 24,25-Dihydrolanosterol. Lanosterol + NADPH + H+ <=> 24,25-Dihydrolanosterol + NADP+ (R03689, EC 1.3.1.72). Catalysed by Delta24-sterol reductase: DHCR24.
Lanosterol => 4,4-Dimethyl-5alpha-cholesta-8,14,24-trien-3beta-ol. Lanosterol + 6 Reduced ferredoxin + 6 H+ + 3 Oxygen <=> 4,4-Dimethyl-5alpha-cholesta-8,14,24-trien-3beta-ol + Formate + 6 Oxidized ferredoxin + 4 H2O (R12323, EC 1.14.15.36). Catalysed by sterol 14alpha-demethylase: 115339099.
14-Demethyllanosterol <=> 4,4-Dimethyl-5alpha-cholesta-8-en-3beta-ol. 14-Demethyllanosterol + NADPH + H+ <=> 4,4-Dimethyl-5alpha-cholesta-8-en-3beta-ol + NADP+ (R07499, EC 1.3.1.72). Catalysed by Delta24-sterol reductase: DHCR24.
7-Dehydrodesmosterol <=> 7-Dehydrocholesterol. 7-Dehydrodesmosterol + NADPH + H+ <=> 7-Dehydrocholesterol + NADP+ (R07507, EC 1.3.1.72). Catalysed by Delta24-sterol reductase: DHCR24.
Lathosterol <=> 5alpha-Cholesta-7,24-dien-3beta-ol. Lathosterol + NADP+ <=> 5alpha-Cholesta-7,24-dien-3beta-ol + NADPH + H+ (R05703, EC 1.3.1.72). Catalysed by Delta24-sterol reductase: DHCR24.
Cholesterol <=> Desmosterol. Cholesterol + NADP+ <=> Desmosterol + H+ + NADPH (R01457, EC 1.3.1.72). Catalysed by Delta24-sterol reductase: DHCR24.
Cholesterol <=> Cholesterol ester. Acyl-CoA + Cholesterol <=> CoA + Cholesterol ester (R01461, EC 2.3.1.26). Catalysed by sterol O-acyltransferase: SOAT1 (115349189).
Cholesterol ester => Cholesterol. Cholesterol ester + H2O <=> Cholesterol + Fatty acid (R01462, EC 3.1.1.13). Catalysed by lysosomal acid lipase/cholesteryl ester hydrolase: 115348297, 115348640, 115348641; bile salt-stimulated lipase: CEL (115335083).
Calcidiol => Secalciferol. Calcidiol + 2 Reduced adrenal ferredoxin + 2 H+ + Oxygen <=> Secalciferol + 2 Oxidized adrenal ferredoxin + H2O (R09516, EC 1.14.15.16). Catalysed by vitamin D3 24-hydroxylase: 115339853.
Calcitriol => Calcitetrol. Calcitriol + 2 Reduced adrenal ferredoxin + 2 H+ + Oxygen <=> Calcitetrol + 2 Oxidized adrenal ferredoxin + H2O (R09515, EC 1.14.15.16). Catalysed by vitamin D3 24-hydroxylase: 115339853.

Name of this pathway: Steroid biosynthesis - Aquila chrysaetos chrysaetos (golden eagle)
KEGG pathway achc00100
Class: Metabolism > Lipid metabolism

Modules complete in this genome:
Cholecalciferol biosynthesis (M00103)
